Menaquinone biosynthesis in Oerskovia KBS0722

Genome GCF_005937995.2 (Actinomycetota); 8 of 12 orthologous groups present.

- MenF, Isochorismate synthase (COG1169; EC 5.4.4.2): FFI11_RS00220 (WP_138822900.1, 450 aa), FFI11_RS08170 (WP_138825665.1, 470 aa)
  chorismate = isochorismate
- MenD, 2-succinyl-5-enolpyruvyl-6-hydroxy-3-cyclohexene-1-carboxylate synthase (COG1165; EC 2.2.1.9): FFI11_RS08155 (WP_138825671.1, 603 aa)
  isochorismate + 2-oxoglutarate + H(+) = 5-enolpyruvoyl-6-hydroxy-2-succinyl-cyclohex-3-ene-1-carboxylate + CO2
- MenH, 2-succinyl-6-hydroxy-2,4-cyclohexadiene-1-carboxylate synthase (COG0596; EC 4.2.99.20): FFI11_RS00070 (WP_138822950.1, 299 aa), FFI11_RS01910 (WP_138822361.1, 244 aa), FFI11_RS02845 (WP_138822054.1, 392 aa), FFI11_RS03360 (WP_138827056.1, 277 aa), FFI11_RS03510 (WP_138827030.1, 290 aa), FFI11_RS06705 (WP_138826157.1, 318 aa), FFI11_RS06775 (WP_138826133.1, 282 aa), FFI11_RS07150 (WP_138826001.1, 295 aa), FFI11_RS08735 (WP_138825535.1, 240 aa), FFI11_RS09445 (WP_138825284.1, 307 aa), FFI11_RS11915 (WP_210410921.1, 313 aa), FFI11_RS13210 (WP_138824494.1, 316 aa), FFI11_RS15180 (WP_138824179.1, 273 aa), FFI11_RS17005 (WP_138823728.1, 275 aa), FFI11_RS17510 (WP_138823571.1, 264 aa), FFI11_RS18555 (WP_138823238.1, 284 aa), FFI11_RS19620 (WP_210410973.1, 310 aa)
  5-enolpyruvoyl-6-hydroxy-2-succinyl-cyclohex-3-ene-1-carboxylate = (1R,6R)-6-hydroxy-2-succinyl-cyclohexa-2,4-diene-1-carboxylate + pyruvate
- MenE/FadK, O-succinylbenzoic acid-CoA ligase (COG0318; EC 6.2.1.26): FFI11_RS02725 (WP_138822092.1, 595 aa), FFI11_RS07610 (WP_138825850.1, 1060 aa), FFI11_RS08125 (WP_138825683.1, 407 aa), FFI11_RS10465 (WP_138824986.1, 480 aa), FFI11_RS10740 (WP_138827438.1, 510 aa)
  2-succinylbenzoate + ATP + CoA = 2-succinylbenzoyl-CoA + AMP + diphosphate
- MenB, 1,4-dihydroxy-2-naphthoyl-CoA synthase (COG0447; EC 4.1.3.36): FFI11_RS08140 (WP_246857815.1, 321 aa)
  2-succinylbenzoyl-CoA + H(+) = 1,4-dihydroxy-2-naphthoyl-CoA + H2O
- FadM, 1,4-dihydroxy-2-naphthoyl-CoA hydrolase (COG0824; EC 3.1.2.28): FFI11_RS10630 (WP_138824940.1, 168 aa), FFI11_RS14800 (WP_138824241.1, 174 aa)
  1,4-dihydroxy-2-naphthoyl-CoA + H2O = 1,4-dihydroxy-2-naphthoate + CoA + H(+)
- MenA, 1,4-dihydroxy-2-naphthoate polyprenyltransferase (COG1575; EC 2.5.1.74): FFI11_RS08120 (WP_138825685.1, 289 aa)
  an all-trans-polyprenyl diphosphate + 1,4-dihydroxy-2-naphthoate + H(+) = a 2-demethylmenaquinol + CO2 + diphosphate
- Add, 6-amino-6-deoxyfutalosine deaminase (COG1816; EC 3.5.4.40): FFI11_RS08465 (WP_138825579.1, 356 aa), FFI11_RS10065 (WP_138825104.1, 345 aa), FFI11_RS16545 (WP_138823876.1, 371 aa)
  6-amino-6-deoxyfutalosine + H2O + H(+) = futalosine + NH4(+)
Not found in this genome: MenC (COG1441), MqnA (COG1427), MtnN (COG0775), MqnD (COG2107)
